Organism: Alloyangia pacifica. Proteins placed by automatic annotation (unreviewed entries).

Sub-pathway: glycolate from 2-phosphoglycolate
Step 1 of 1: phosphoglycolate phosphatase (EC 3.1.3.18). Genes: SAMN04488050_106153 (A0A1I6TKZ7)
  2-phosphoglycolate + H2O = glycolate + phosphate [RHEA:14369]

Pathway: glycolate biosynthesis (organic acid metabolism) in Alloyangia pacifica.
